Organism: Paramagnetospirillum caucaseum. Proteins placed by automatic annotation (unreviewed entries).

Sub-pathway: acetoacetate from (S)-3-hydroxy-3-methylglutaryl-CoA
Step 1 of 1: hydroxymethylglutaryl-CoA lyase (EC 4.1.3.4). Genes: H261_16438 (M2Z387)
  (3S)-3-hydroxy-3-methylglutaryl-CoA = acetoacetate + acetyl-CoA [RHEA:24404]

Pathway: (S)-3-hydroxy-3-methylglutaryl-CoA degradation (metabolic intermediate metabolism) in Paramagnetospirillum caucaseum.
